N-acetylneuraminate metabolism in Vicugna pacos

Class: Amino-sugar metabolism. Proteins placed by automatic annotation (unreviewed entries).

Member: N-acylneuraminate cytidylyltransferase (EC 2.7.7.43). Genes: CMAS (A0A6I9I009)
  an N-acylneuraminate + CTP = a CMP-N-acyl-beta-neuraminate + diphosphate [RHEA:11344]
